# Rheumatoid arthritis - Pteronotus mesoamericanus (Parnell's mustached bat)
KEGG pathway ppam05323
Organism: Pteronotus mesoamericanus (Parnell's mustached bat) (Eukaryotes > Animals > Mammals > Chiroptera)
Genes are placed on KEGG's reference pathway by orthology. The organism may not use every step.
Class: Human Diseases > Immune disease

## Interactions and regulation (reference wiring, genes placed by orthology)
Key: -> activation, -| inhibition, => induced expression, =| repressed expression, --- binding, -+- dissociation, ..> indirect effect, -/- lost interaction, ... state change.
CD80/CD86 -> CD28; CTLA4
VEGFA -> FLT1/129071112 [FLT1]
ANGPT1 --- TEK
129066985 [MHC2] group (129066985 [MHC2], 129066987 [MHC2], 129066989 [MHC2], 129067350 [MHC2], 129067351 [MHC2], 129067352 [MHC2], 129073401 [MHC2]) -> 129071919 [TRAV]/129071926 [TRAV]
ITGAL/ITGB2 --- ICAM1
TLR2/TLR4 -> JUN/FOS (indirect effect)
TNFSF11 -> TNFRSF11A

## Genes
129076820: LOW QUALITY PROTEIN: procathepsin L-like [K01365; EC 3.4.22.15]
CTSL (129078478): LOW QUALITY PROTEIN: procathepsin L [K01365; EC 3.4.22.15]
129082206: LOW QUALITY PROTEIN: procathepsin L-like [K01365; EC 3.4.22.15]
129082301: procathepsin L-like isoform X1 [K01365; EC 3.4.22.15]
129082379: procathepsin L [K01365; EC 3.4.22.15]
CTSK (129076823): cathepsin K [K01371; EC 3.4.22.38]
129076831: LOW QUALITY PROTEIN: cathepsin K-like [K01371; EC 3.4.22.38]
MMP1 (129086095): interstitial collagenase [K01388; EC 3.4.24.7]
129086041: stromelysin-1-like [K01394; EC 3.4.24.17]
ATP6V1H (129088281): V-type proton ATPase subunit H isoform X1 [K02144]
ATP6V1A (129073664): V-type proton ATPase catalytic subunit A [K02145; EC 7.1.2.2]
ATP6V0D1 (129075272): V-type proton ATPase subunit d 1 [K02146]
ATP6V0D2 (129088520): V-type proton ATPase subunit d 2 [K02146]
ATP6V1B2 (129075004): V-type proton ATPase subunit B, brain isoform [K02147]
ATP6V1B1 (129081391): V-type proton ATPase subunit B, kidney isoform [K02147]
ATP6V1C2 (129067603): V-type proton ATPase subunit C 2 [K02148]
ATP6V1C1 (129084258): V-type proton ATPase subunit C 1 [K02148]
ATP6V1D (129065953): V-type proton ATPase subunit D [K02149]
ATP6V1E2 (129064665): V-type proton ATPase subunit E 2 [K02150]
129073566: V-type H+-transporting ATPase subunit E [K02150]
ATP6V1E1 (129080989): V-type proton ATPase subunit E 1 [K02150]
ATP6V1F (129062792): V-type proton ATPase subunit F [K02151]
ATP6V1G2 (129067305): V-type proton ATPase subunit G 2 isoform X1 [K02152]
ATP6V1G3 (129072869): V-type proton ATPase subunit G 3 [K02152]
ATP6V1G1 (129079326): V-type proton ATPase subunit G 1 [K02152]
ATP6V0E2 (129062812): V-type proton ATPase subunit e 2 [K02153]
129063243: V-type H+-transporting ATPase subunit e [K02153]
129066473: V-type H+-transporting ATPase subunit e [K02153]
129066475: V-type H+-transporting ATPase subunit e [K02153]
ATP6V0A4 (129063486): V-type proton ATPase 116 kDa subunit a 4 [K02154]
TCIRG1 (129068339): V-type proton ATPase 116 kDa subunit a 3 [K02154]
ATP6V0A1 (129086936): V-type proton ATPase 116 kDa subunit a 1 isoform X1 [K02154]
ATP6V0A2 (129087389): V-type proton ATPase 116 kDa subunit a 2 isoform X1 [K02154]
ATP6V0C (129083613): V-type proton ATPase 16 kDa proteolipid subunit c [K02155]
TNF (129066972): tumor necrosis factor [K03156]
LTB (129066973): lymphotoxin-beta [K03157]
ATP6V0B (129069105): V-type proton ATPase 21 kDa proteolipid subunit c'' [K03661]
ATP6AP1 (129074371): V-type proton ATPase subunit S1 [K03662]
FOS (129065732): protein c-Fos [K04379]
IL1A (129072125): interleukin-1 alpha [K04383]
JUN (129070771): transcription factor Jun [K04448]
IL1B (129072126): interleukin-1 beta [K04519]
IFNG (129076046): interferon gamma [K04687]
129071112: FMS-like tyrosine kinase 1 [K05096; EC 2.7.10.1]
FLT1 (129073492): vascular endothelial growth factor receptor 1 [K05096; EC 2.7.10.1]
TEK (129082381): angiopoietin-1 receptor isoform X1 [K05121; EC 2.7.10.1]
TNFRSF11A (129078598): tumor necrosis factor receptor superfamily member 11A [K05147]
PTH (129080781): parathyroid hormone [K05261]
IL6 (129063428): interleukin-6 [K05405]
129071502: C-C motif chemokine 3-like [K05408]
129086597: C-C motif chemokine 3-like [K05408]
129086598: C-C motif chemokine 3-like [K05408]
CD80 (129069636): T-lymphocyte activation antigen CD80 [K05412]
CD86 (129071710): T-lymphocyte activation antigen CD86 [K05413]
IL11 (129082511): interleukin-11 [K05417]
IL23A (129075779): interleukin-23 subunit alpha isoform X1 [K05426]
CSF2 (129066446): granulocyte-macrophage colony-stimulating factor [K05427]
IL15 (129061104): interleukin-15 [K05433]
VEGFA (129067485): vascular endothelial growth factor A [K05448]
CSF1 (129063699): macrophage colony-stimulating factor 1 [K05453]
ANGPT1 (129084274): angiopoietin-1 isoform X1 [K05465]
TNFSF11 (129081082): tumor necrosis factor ligand superfamily member 11 [K05473]
TNFSF13 (129072296): tumor necrosis factor ligand superfamily member 13 isoform X1 [K05475]
TNFSF13B (129071161): tumor necrosis factor ligand superfamily member 13B [K05476]
IL18 (129085975): interleukin-18 isoform X1 [K05482]
IL17A (129066824): interleukin-17A [K05489]
129083870: C-X-C motif chemokine 1/2/3 [K05505]
129083875: C-X-C motif chemokine 1/2/3 [K05505]
129083885: C-X-C motif chemokine 1/2/3 [K05505]
129087481: C-X-C motif chemokine 5/6 [K05506]
ITGAL (129078038): integrin alpha-L isoform X1 [K05718]
ITGB2 (129075119): integrin beta-2 [K06464]
CD28 (129080604): T-cell-specific surface glycoprotein CD28 [K06470]
ICAM1 (129061417): intercellular adhesion molecule 1 isoform X1 [K06490]
CTLA4 (129080700): cytotoxic T-lymphocyte protein 4 isoform X1 [K06538]
129066985: LOW QUALITY PROTEIN: HLA class II histocompatibility antigen, DQ beta 1 chain-like [K06752]
129066987: HLA class II histocompatibility antigen, DM beta chain isoform X1 [K06752]
129066989: HLA class II histocompatibility antigen, DM alpha chain [K06752]
129067350: HLA class II histocompatibility antigen, DR alpha chain [K06752]
129067351: DLA class II histocompatibility antigen, DR-1 beta chain [K06752]
129067352: SLA class II histocompatibility antigen, DQ haplotype D alpha chain-like [K06752]
129073401: LOW QUALITY PROTEIN: HLA class II histocompatibility antigen, DP beta 1 chain-like [K06752]
129064951: immunoglobulin heavy chain [K06856]
CXCL8 (129083830): interleukin-8 [K10030]
CXCL12 (129073182): stromal cell-derived factor 1 isoform X1 [K10031]
TLR2 (129061625): toll-like receptor 2 [K10159]
TLR4 (129079317): toll-like receptor 4 [K10160]
129071919: T cell receptor alpha chain V region [K10784]
129071926: T cell receptor alpha chain V region [K10784]
CCL5 (129086459): C-C motif chemokine 5 [K12499]
TGFB1 (129076675): transforming growth factor beta-1 proprotein [K13375]
TGFB2 (129072973): transforming growth factor beta-2 proprotein isoform X1 [K13376]
TGFB3 (129065729): transforming growth factor beta-3 proprotein [K13377]
ACP5 (129061570): tartrate-resistant acid phosphatase type 5 [K14379; EC 3.1.3.2]
129070257: C-C motif chemokine 2-like [K14624]
CCL20 (129080299): C-C motif chemokine 20 [K14625]
